EMBL GEMs Gulbenkiania indica DSM 17901: Glycine and Serine Metabolism
Organism: Gulbenkiania indica DSM 17901
8 reactions and 11 genes.
The model file names no subsystems; reactions are grouped by the subsystem or pathway that their identifiers have in BiGG, VMH, KEGG or MetaCyc, so a group may be only a fragment of its pathway.

reaction | equation | compartment | EC | gene rule | PMID
GLYCK2: Glycerate kinase | ATP + (R)-Glycerate => D-Glycerate 2-phosphate + ADP + H+ | cytosol | 2.7.1.31 | WP_055433504.1 | -
PGCD: Phosphoglycerate dehydrogenase | 3-Phospho-D-glycerate + NAD+ => 3-Phosphohydroxypyruvate + H+ + NADH | cytosol | 1.1.1.95 | WP_055433660.1 | -
PSERT: Phosphoserine transaminase | 3-Phosphohydroxypyruvate + L-Glutamate => 2-Oxoglutarate + O-Phospho-L-serine | cytosol | 2.6.1.52 | WP_055434155.1 | -
PSP_L: Phosphoserine phosphatase (L-serine) | H2O + O-Phospho-L-serine => Phosphate + L-Serine | cytosol | 3.1.3.3 | WP_055433108.1 or WP_055433143.1 | -
GHMT2r: Glycine hydroxymethyltransferase, reversible | L-Serine + 5,6,7,8-Tetrahydrofolate <=> Glycine + H2O + 5,10-Methylenetetrahydrofolate | cytosol | 2.1.2.1 | WP_054285693.1 | -
GLYAT: Glycine C-acetyltransferase | Acetyl-CoA + Glycine <=> L-2-Amino-3-oxobutanoate + CoA | cytosol | 2.3.1.37 | WP_054284628.1 | -
SERD_L: L-serine deaminase | L-Serine => Ammonium + Pyruvate | cytosol | 4.3.1.19 | WP_055433485.1 or WP_055434066.1 or WP_055434438.1 | -
THRD: L-threonine dehydrogenase | NAD+ + L-Threonine => L-2-Amino-3-oxobutanoate + H+ + NADH | cytosol | 1.1.1.103 | WP_054284629.1 | -